Lipopolysaccharide Biosynthesis / Recycling in Terrimicrobium sacchariphilum NM 5
Subsystem of EMBL GEMs Terrimicrobium sacchariphilum NM 5, a genome-scale metabolic model of Terrimicrobium sacchariphilum NM 5. It holds 50 reactions and 26 genes.
The model file names no subsystems; reactions are grouped by the subsystem or pathway that their identifiers have in BiGG, VMH, KEGG or MetaCyc, so a group may be only a fragment of its pathway.

1. 3-deoxy -D-manno-octulosonic -acid 8-phosphate synthase (KDOPS), EC 2.5.1.55
   D-Arabinose 5-phosphate + H2O + Phosphoenolpyruvate => 3-Deoxy-D-manno-octulosonate 8-phosphate + Phosphate  (cytosol)
   Genes: WP_075079399.1

2. 3-deoxy-manno-octulosonate-8-phosphatase (KDOPP), EC 3.1.3.45
   H2O + 3-Deoxy-D-manno-octulosonate 8-phosphate => 3-Deoxy-D-manno-2-octulosonate + Phosphate  (cytosol)

3. 3-deoxy-manno-octulosonate cytidylyltransferase (KDOCT2), EC 2.7.7.38
   CTP + 3-Deoxy-D-manno-2-octulosonate => CMP-3-deoxy-D-manno-octulosonate + Diphosphate  (cytosol)
   Genes: WP_075078623.1

4. 3-deoxy-D-manno-octulosonic acid transferase (MOAT), EC 2.4.99.12
   CMP-3-deoxy-D-manno-octulosonate + 2,3,2'3'-Tetrakis(beta-hydroxymyristoyl)-D-glucosaminyl-1,6-beta-D-glucosamine 1,4'-bisphosphate => CMP + H+ + KDO-lipid IV(A)  (cytosol)
   Genes: WP_075081197.1

5. 3-deoxy-D-manno-octulosonic acid transferase (MOAT2), EC 2.4.99.13
   CMP-3-deoxy-D-manno-octulosonate + KDO-lipid IV(A) => CMP + H+ + KDO(2)-lipid IV(A)  (cytosol)
   Genes: WP_075081197.1

6. Endotoxin Synthesis (lauroyl transferase) (EDTXS1), EC 2.3.1.241
   Dodecanoyl-ACP (n-C12:0ACP) + KDO(2)-lipid IV(A) => Acyl carrier protein + KDO(2)-lipid IV(A) with laurate  (cytosol)
   Genes: WP_075077421.1 or WP_075080846.1

7. UDP-N-acetylglucosamine acyltransferase (UAGAAT), EC 2.3.1.129
   (R)-3-Hydroxytetradecanoyl-[acyl-carrier protein] + UDP-N-acetyl-D-glucosamine <=> Acyl carrier protein + UDP-3-O-(3-hydroxytetradecanoyl)-N-acetylglucosamine  (cytosol)
   Genes: WP_075079749.1 or WP_075080991.1 or WP_084400206.1 or (WP_075077816.1 and WP_075080991.1)

8. UDP-2-N-acetylglucose-2,3-diamine acyltransferase (UAGAATN)
   (R)-3-Hydroxytetradecanoyl-[acyl-carrier protein] + UDP-2-N-acetylglucose-2,3-diamine <=> Acyl carrier protein + H+ + UDP-3-N-(3-hydroxytetradecanoyl)-2-N-acetylglucosediamine  (cytosol)
   Genes: WP_075079749.1 or WP_075080991.1

9. UDP-3-N-2-N-acetylglucosediamine deacetylase (UHGADAN)
   H2O + UDP-3-N-(3-hydroxytetradecanoyl)-2-N-acetylglucosediamine => Acetate + UDP-3-N-(3-hydroxytetradecanoyl)-glucose-2,3-diamine  (cytosol)

10. UDP-3-N-(3-hydroxymyristoyl)glucosediamine 2-N-acyltransferase (U23GAATN)
   (R)-3-Hydroxytetradecanoyl-[acyl-carrier protein] + UDP-3-N-(3-hydroxytetradecanoyl)-glucose-2,3-diamine => Acyl carrier protein + H+ + UDP-2,3-bis(3-hydroxytetradecanoyl)glucosediamine  (cytosol)
   Genes: WP_075077668.1

11. Lipid A disaccaride synthase (glucosediaminyl) (LPADSSN)
   2,3-Bis(3-hydroxytetradecanoyl)-beta-D-glucosediamine 1-phosphate + UDP-2,3-bis(3-hydroxytetradecanoyl)glucosediamine => H+ + UDP + Lipid A Disaccharide (glucosediaminyl)  (cytosol)
   Genes: WP_084400610.1

12. Tetraacyldisaccharide 4'kinase (glucosediaminyl) (TDSKN)
   ATP + Lipid A Disaccharide (glucosediaminyl) => ADP + H+ + 2,3,2'3'-Tetrakis(beta-hydroxymyristoyl)-D-glucosaminyl-1,6-beta-D-glucosediaminyl 1,4'-bisphosphate  (cytosol)
   Genes: WP_075078938.1

13. 3-deoxy-D-manno-octulosonic acid transferase (glucosediaminyl) (MOATN)
   CMP-3-deoxy-D-manno-octulosonate + 2,3,2'3'-Tetrakis(beta-hydroxymyristoyl)-D-glucosaminyl-1,6-beta-D-glucosediaminyl 1,4'-bisphosphate => CMP + H+ + KDO-lipid IV(A) (glucosediaminyl)  (cytosol)
   Genes: WP_075081197.1

14. 3-deoxy-D-manno-octulosonic acid transferase (glucosediaminyl) (MOAT2N)
   CMP-3-deoxy-D-manno-octulosonate + KDO-lipid IV(A) (glucosediaminyl) => CMP + H+ + KDO(2)-lipid IV(A) (glucosediaminyl)  (cytosol)
   Genes: WP_075081197.1

15. Endotoxin Synthesis (lauroyl transferase) (glucosediaminyl) (EDTXS1N)
   Dodecanoyl-ACP (n-C12:0ACP) + KDO(2)-lipid IV(A) (glucosediaminyl) => Acyl carrier protein + KDO(2)-lipid IV(A) with laurate (glucosediaminyl)  (cytosol)
   Genes: WP_075080846.1

16. Endotoxin Synthesis (myristoyl transferase) (glucosediaminyl) (EDTXS2N)
   Myristoyl-ACP (n-C14:0ACP) + KDO(2)-lipid IV(A) with laurate (glucosediaminyl) => Acyl carrier protein + KDO(2)-lipid (A) (glucosediaminyl)  (cytosol)

17. Heptosyltransferase I (LPS core synthesis) (glucosediaminyl) (HEPT1N)
   ADP-L-glycero-D-manno-heptose + KDO(2)-lipid (A) (glucosediaminyl) => ADP + H+ + Heptosyl-kdo2-lipidA (glucosediaminyl)  (cytosol)

18. Heptosyltransferase II (LPS core synthesis) (glucosediaminyl) (HEPT2N)
   ADP-L-glycero-D-manno-heptose + Heptosyl-kdo2-lipidA (glucosediaminyl) => ADP + H+ + Heptosyl-heptosyl-kdo2-lipidA (glucosediaminyl)  (cytosol)
   Genes: WP_084400660.1

19. Glucosyltransferase (LPS core synthesis) (glucosediamine) (glucosyl-(1->4Hep1)-heptosyl-(1->3)-heptosyl-(1->5)-kdo2-lipidA) (GLCTR4N)
   UDPglucose + Heptosyl-heptosyl-kdo2-lipidA (glucosediaminyl) => H+ + UDP + Glucosyl-heptosyl-heptosyl-kdo2-lipidA (glucosediamine)  (cytosol)

20. Heptosyltransferase (LPS core synthesis) (glucosediamine) (heptosyl-(1->3Hep2)-glucosyl-(1->4Hep1)-heptosyl-(1->3)-heptosyl-(1->5)-kdo2-lipidA) (HEPT5N)
   ADP-L-glycero-D-manno-heptose + Glucosyl-heptosyl-heptosyl-kdo2-lipidA (glucosediamine) => ADP + H+ + Heptosyl-glucosyl-heptosyl-heptosyl-kdo2-lipidA (glucosediamine)  (cytosol)

21. Geobacter metallireucens modelified lipid A transport via ABC system (periplasm) (GM2LIPAabcpp)
   ATP [cytosol] + H2O [cytosol] + Heptosyl-glucosyl-heptosyl-heptosyl-kdo2-lipidA (glucosediamine) [cytosol] => ADP [cytosol] + H+ [cytosol] + Phosphate [cytosol] + Heptosyl-glucosyl-heptosyl-heptosyl-kdo2-lipidA (glucosediamine) [periplasm]
   Genes: WP_075081105.1

22. 4-amino-4-deoxy-L-arabinotransferase (LPS lipid A modification, periplasmic face of membrane)) (LA4NTGM2pp)
   Undecaprenyl phosphate-4-amino-4-deoxy-L-arabinose + Heptosyl-glucosyl-heptosyl-heptosyl-kdo2-lipidA (glucosediamine) => Undecaprenyl phosphate + 4-Amino-4-deoxy-L-arabinose modified core oligosaccharide lipid A (G. metallireducens, variant 2)  (periplasm)
   Genes: WP_075079111.1

23. G. metallireducens core lipid A transport via ABC system (periplasm to extracellular) (GM2LIPAabctex)
   ATP [cytosol] + H2O [cytosol] + 4-Amino-4-deoxy-L-arabinose modified core oligosaccharide lipid A (G. metallireducens, variant 2) [periplasm] => ADP [cytosol] + H+ [cytosol] + Phosphate [cytosol] + 4-Amino-4-deoxy-L-arabinose modified core oligosaccharide lipid A (G. metallireducens, variant 2) [extracellular space]

24. Undecaprenyl phosphate transport (cytoplasm to periplasm) (UDCPPtppi)
   Undecaprenyl phosphate [periplasm] => Undecaprenyl phosphate [cytosol]

25. UDP-N-2,N-3-di-(3-hydroxyacyl)glucosediamine pyrophosphatase (USHDN)
   H2O + UDP-2,3-bis(3-hydroxytetradecanoyl)glucosediamine => 2 H+ + UMP + 2,3-Bis(3-hydroxytetradecanoyl)-beta-D-glucosediamine 1-phosphate  (cytosol)
   Genes: WP_075080528.1

26. UDP-3-O-acetylglucosamine deacetylase (UHGADA), EC 3.5.1.108
   H2O + UDP-3-O-(3-hydroxytetradecanoyl)-N-acetylglucosamine => Acetate + UDP-3-O-(3-hydroxytetradecanoyl)-D-glucosamine  (cytosol)
   Genes: WP_075080990.1

27. UDP-3-O-(3-hydroxymyristoyl)glucosamine acyltransferase (U23GAAT), EC 2.3.1.191
   (R)-3-Hydroxytetradecanoyl-[acyl-carrier protein] + UDP-3-O-(3-hydroxytetradecanoyl)-D-glucosamine => Acyl carrier protein + H+ + UDP-2,3-bis(3-hydroxytetradecanoyl)glucosamine  (cytosol)
   Genes: WP_075077668.1

28. Lipid A disaccaride synthase (LPADSS), EC 2.4.1.182
   2,3-Bis(3-hydroxytetradecanoyl)-beta-D-glucosaminyl 1-phosphate + UDP-2,3-bis(3-hydroxytetradecanoyl)glucosamine => H+ + Lipid A Disaccharide + UDP  (cytosol)
   Genes: WP_084400610.1

29. Tetraacyldisaccharide 4'kinase (TDSK), EC 2.7.1.130
   ATP + Lipid A Disaccharide => ADP + H+ + 2,3,2'3'-Tetrakis(beta-hydroxymyristoyl)-D-glucosaminyl-1,6-beta-D-glucosamine 1,4'-bisphosphate  (cytosol)
   Genes: WP_075078938.1

30. UDP-sugar hydrolase (USHD), EC 3.6.1.54
   H2O + UDP-2,3-bis(3-hydroxytetradecanoyl)glucosamine => 2 H+ + 2,3-Bis(3-hydroxytetradecanoyl)-beta-D-glucosaminyl 1-phosphate + UMP  (cytosol)
   Genes: WP_075080528.1

31. Endotoxin Synthesis (myristoyl transferase) (EDTXS2), EC 2.3.1.243
   KDO(2)-lipid IV(A) with laurate + Myristoyl-ACP (n-C14:0ACP) => Acyl carrier protein + KDO(2)-lipid (A)  (cytosol)

32. Heptosyltransferase I (LPS core synthesis) (HEPT1), EC 2.4
   ADP-L-glycero-D-manno-heptose + KDO(2)-lipid (A) => ADP + H+ + Heptosyl-kdo2-lipidA  (cytosol)
   Genes: WP_075079799.1

33. Heptosyltransferase II (LPS core synthesis) (HEPT2), EC 2
   ADP-L-glycero-D-manno-heptose + Heptosyl-kdo2-lipidA => ADP + H+ + Heptosyl-heptosyl-kdo2-lipidA  (cytosol)
   Genes: WP_084400660.1

34. Glucosyltransferase (LPS core synthesis) (glucosyl-(1->4Hep1)-heptosyl-(1->3)-heptosyl-(1->5)-kdo2-lipidA) (GLCTR4)
   Heptosyl-heptosyl-kdo2-lipidA + UDPglucose => H+ + UDP + Glucosyl-heptosyl-heptosyl-kdo2-lipidA  (cytosol)

35. Heptosyltransferase (LPS core synthesis) (heptosyl-(1->3Hep2)-glucosyl-(1->4Hep1)-heptosyl-(1->3)-heptosyl-(1->5)-kdo2-lipidA) (HEPT5)
   ADP-L-glycero-D-manno-heptose + Glucosyl-heptosyl-heptosyl-kdo2-lipidA => ADP + H+ + Heptosyl-glucosyl-heptosyl-heptosyl-kdo2-lipidA  (cytosol)

36. Geobacter metallireucens modelified lipid A transport via ABC system (periplasm) (GM1LIPAabcpp)
   ATP [cytosol] + H2O [cytosol] + Heptosyl-glucosyl-heptosyl-heptosyl-kdo2-lipidA [cytosol] => ADP [cytosol] + H+ [cytosol] + Phosphate [cytosol] + Heptosyl-glucosyl-heptosyl-heptosyl-kdo2-lipidA [periplasm]
   Genes: WP_075081105.1

37. 4-amino-4-deoxy-L-arabinotransferase (LPS lipid A modification, periplasmic face of membrane)) (LA4NTGM1pp)
   Undecaprenyl phosphate-4-amino-4-deoxy-L-arabinose + Heptosyl-glucosyl-heptosyl-heptosyl-kdo2-lipidA => Undecaprenyl phosphate + 4-Amino-4-deoxy-L-arabinose modified core oligosaccharide lipid A (G. metallireducens, variant 1)  (periplasm)
   Genes: WP_075079111.1

38. G. metallireducens core lipid A transport via ABC system (periplasm to extracellular) (GM1LIPAabctex)
   ATP [cytosol] + H2O [cytosol] + 4-Amino-4-deoxy-L-arabinose modified core oligosaccharide lipid A (G. metallireducens, variant 1) [periplasm] => ADP [cytosol] + H+ [cytosol] + Phosphate [cytosol] + 4-Amino-4-deoxy-L-arabinose modified core oligosaccharide lipid A (G. metallireducens, variant 1) [extracellular space]

39. Lipid A transport via ABC system (periplasm) (LIPAabcpp)
   ATP [cytosol] + H2O [cytosol] + KDO(2)-lipid (A) [cytosol] => ADP [cytosol] + H+ [cytosol] + Phosphate [cytosol] + KDO(2)-lipid (A) [periplasm]
   Genes: WP_075081105.1

40. Lipid A transport via vector (periplasm to extracellular) (LIPAtex)
   KDO(2)-lipid (A) [periplasm] => KDO(2)-lipid (A) [extracellular space]

41. Sedoheptulose 7-phosphate isomerase (S7PI), EC 5.3.1.28
   Sedoheptulose 7-phosphate => D-Glycero-D-manno-heptose 7-phosphate  (cytosol)
   Genes: WP_075078068.1 or WP_075081103.1

42. D-glycero-D-manno-heptose 7-phosphate kinase (GMHEPK)
   ATP + D-Glycero-D-manno-heptose 7-phosphate => ADP + D-Glycero-D-manno-heptose 1,7-bisphosphate + H+  (cytosol)
   Genes: WP_075078621.1

43. D-glycero-D-manno-heptose 1,7-bisphosphate phosphatase (GMHEPPA)
   D-Glycero-D-manno-heptose 1,7-bisphosphate + H2O => D-Glycero-D-manno-heptose 1-phosphate + Phosphate  (cytosol)
   Genes: WP_075078622.1

44. D-glycero-D-manno-hepose 1-phosphate adenyltransferase (GMHEPAT), EC 2.7.7.70
   ATP + D-Glycero-D-manno-heptose 1-phosphate + H+ => ADP-D-glycero-D-manno-heptose + Diphosphate  (cytosol)
   Genes: WP_075078621.1

45. ADP-D-glycero-D-manno-heptose epimerase (AGMHE), EC 5.1.3.20
   ADP-D-glycero-D-manno-heptose => ADP-L-glycero-D-manno-heptose  (cytosol)
   Genes: WP_075077859.1 or WP_084400150.1

46. UDP-N-acetylglucosamine 3-dehydrogenase, NAD-dependent (UACGAMDH)
   NAD+ + UDP-N-acetyl-D-glucosamine <=> H+ + NADH + UDP-2-acetamido-2-deoxy-alpha-D-ribo-hexopyranos-3-ulose  (cytosol)
   Genes: WP_075079229.1

47. UDP-2-acetamido-2-deoxy-alpha-D-ribo-hexopyranos-3-ulose 3-aminotransferase (UACGAMOAT)
   L-Glutamate + UDP-2-acetamido-2-deoxy-alpha-D-ribo-hexopyranos-3-ulose <=> 2-Oxoglutarate + UDP-2-N-acetylglucose-2,3-diamine  (cytosol)
   Genes: WP_075077860.1

48. UDP-4''-ketopentose:UDP-4-amino-4-deoxy-L-arabinose aminotransferase (UDPKAAT), EC 2.6.1.87
   L-Glutamate + UDP-4-keto-pyranose <=> 2-Oxoglutarate + Uridine 5''-diphospho-{beta}-4-deoxy-4-amino-L-arabinose  (cytosol)

49. UDP-glucuronate C-4'' decarboxylase (UDPGDC), EC 1.1.1.305
   NAD+ + UDP-D-glucuronate => CO2 + NADH + UDP-4-keto-pyranose  (cytosol)

50. Transport (cytoplasm to periplasm) (ULA4Ntppi)
   Undecaprenyl phosphate-4-amino-4-deoxy-L-arabinose [cytosol] => Undecaprenyl phosphate-4-amino-4-deoxy-L-arabinose [periplasm]

Genes: WP_075077859.1, WP_084400150.1, WP_075077421.1, WP_075080846.1, WP_075081105.1, WP_075078621.1, WP_075078622.1, WP_075079799.1, WP_084400660.1, WP_075078623.1, WP_075079399.1, WP_075079111.1, WP_084400610.1, WP_075081197.1, WP_075078068.1, WP_075081103.1, WP_075078938.1, WP_075077668.1, WP_075079229.1, WP_075077860.1, WP_075079749.1, WP_075080991.1, WP_084400206.1, WP_075077816.1, WP_075080990.1, WP_075080528.1